Organism: Aspergillus campestris IBT 28561. Proteins placed by automatic annotation (unreviewed entries).

Sub-pathway: 4-aminobenzoate from chorismate
Step 1 of 2: aminodeoxychorismate synthase (EC 2.6.1.85). Genes: P168DRAFT_249747 (A0A2I1DAH3)
  chorismate + L-glutamine = 4-amino-4-deoxychorismate + L-glutamate [RHEA:11672]

Sub-pathway: 7,8-dihydrofolate from 2-amino-4-hydroxy-6-hydroxymethyl-7,8-dihydropteridine diphosphate and 4-aminobenzoate
Step 1 of 2: dihydropteroate synthase (EC 2.5.1.15); 2-amino-4-hydroxy-6-hydroxymethyldihydropteridine diphosphokinase (EC 2.7.6.3); dihydroneopterin aldolase (EC 4.1.2.25). Genes: P168DRAFT_283606 (A0A2I1CZ04)
  (7,8-dihydropterin-6-yl)methyl diphosphate + 4-aminobenzoate = 7,8-dihydropteroate + diphosphate [RHEA:19949]
  6-hydroxymethyl-7,8-dihydropterin + ATP = (7,8-dihydropterin-6-yl)methyl diphosphate + AMP + H(+) [RHEA:11412]
  7,8-dihydroneopterin = 6-hydroxymethyl-7,8-dihydropterin + glycolaldehyde [RHEA:10540]

Not placed at a step:
Other members. Genes: P168DRAFT_306531 (A0A2I1CUQ8)

Pathway: tetrahydrofolate biosynthesis (cofactor biosynthesis) in Aspergillus campestris IBT 28561.
